EMBL GEMs Aureimonas phyllosphaerae L9 753 KACC 16231 DSM 25026: Anaplerotic Reactions
Organism: Aureimonas phyllosphaerae L9 753 KACC 16231 DSM 25026
6 reactions and 8 genes.
The model file names no subsystems; reactions are grouped by the subsystem or pathway that their identifiers have in BiGG, VMH, KEGG or MetaCyc, so a group may be only a fragment of its pathway.

1. Isocitrate lyase, EC 4.1.3.1
   Isocitrate -> Glyoxylate + Succinate  (cytosol)
   Genes: WP_090963072.1

2. Malate synthase, EC 2.3.3.9
   Acetyl-CoA + Glyoxylate + H2O -> CoA + H+ + L-Malate  (cytosol)
   Genes: WP_090961812.1

3. Malic enzyme (NADP), EC 1.1.1.40
   L-Malate + NADP+ -> CO2 + NADPH + Pyruvate  (cytosol)
   Genes: WP_090959712.1 or WP_090965548.1

4. Inorganic diphosphatase, EC 3.6.1.1
   H2O + Diphosphate -> H+ + 2 Phosphate  (cytosol)
   Genes: WP_090959151.1 or WP_090959999.1 or WP_090961888.1

5. Inorganic triphosphatase, EC 3.6.1.25
   H2O + Inorganic triphosphate -> H+ + Phosphate + Diphosphate  (cytosol)
   Genes: WP_090959151.1 or WP_090959999.1

6. Phosphoenolpyruvate carboxykinase, EC 4.1.1.49
   ATP + Oxaloacetate -> ADP + CO2 + Phosphoenolpyruvate  (cytosol)
   Genes: WP_090963878.1

Genes: WP_090963072.1, WP_090961812.1, WP_090959712.1, WP_090965548.1, WP_090959151.1, WP_090959999.1, WP_090961888.1, WP_090963878.1